2-deoxy-D-ribose 1-phosphate degradation in Metamycoplasma hyosynoviae

Class: Carbohydrate degradation. Proteins placed by automatic annotation (unreviewed entries).

Sub-pathway: D-glyceraldehyde 3-phosphate and acetaldehyde from 2-deoxy-alpha-D-ribose 1-phosphate
Step 2 of 2: deoxyribose-phosphate aldolase (EC 4.1.2.4). Genes: deoC (MHSN_02005, A0A4P1QGB7)
  2-deoxy-D-ribose 5-phosphate = D-glyceraldehyde 3-phosphate + acetaldehyde [RHEA:12821]
